Cuticular wax in Capsella grandiflora

Organism: Capsella grandiflora. PlantSEED functional roles with their genes and reactions; genes were assigned by protein similarity to curated Arabidopsis enzymes.

Long chain fatty acyl-CoA reductase [alcohol-forming] (EC 1.2.1.n2)
  genes: Cagra.0846s0024.1, Cagra.0430s0028.1, Cagra.14802s0001.1, Cagra.13406s0001.1, Cagra.0925s0082.1, Cagra.0578s0001.1, Cagra.8285s0001.1, Cagra.1305s0002.1, Cagra.2192s0015.1
  2 NADPH + 2 H+ + VERY-LONG-CHAIN-FATTY-ACYL-COA <=> 2 NADP + CoA + Very-Long-Chain-Alcohols
Long-chain-alcohol O-fatty-acyltransferase (EC 2.3.1.75)
  genes: Cagra.0084s0083.1, Cagra.3652s0002.1
  Fatty-Acyl-CoA + Very-Long-Chain-Alcohols <=> CoA + Wax-Esters
Fatty aldehyde decarbonylase (EC 4.1.99.-)
  genes: Cagra.1968s0150.1
  Very-Long-Chain-Aldehydes <=> CO + Alkanes
Diacylglycerol O-acyltransferase (EC 2.3.1.20)
  genes: Cagra.0084s0083.1, Cagra.3652s0002.1, Cagra.0110s0013.1, Cagra.2257s0003.1, Cagra.0926s0114.1
  Butyryl-CoA + 1,2-dibutyrin <=> CoA + Tributyrin

Class: Lipids

MetaCyc pathways covered: cuticular wax biosynthesis